Pathway: Mismatch repair - Zygosaccharomyces rouxii
KEGG pathway zro03430
Organism: Zygosaccharomyces rouxii (Eukaryotes > Fungi > Ascomycetes > Saccharomycetes)
Derived from the reference map by orthology, which does not show that the pathway is active here.
Class: Genetic Information Processing > Replication and repair

## Genes
* ZYRO0G15224g: DNA helicase SRS2 [K03657; EC 5.6.2.4]
* ZYRO0C15180g: ATP-binding mismatch repair protein [K10858]
* ZYRO0A07282g: mismatch repair ATPase MLH1 [K08734]
* ZYRO0B11792g: mismatch repair ATPase MSH6 [K08737]
* ZYRO0B06160g: mismatch repair ATPase MSH2 [K08735]
* ZYRO0D17490g: mismatch repair protein MSH3 [K08736]
* ZYRO0F07634g: mismatch repair protein MLH3 [K08739]
* ZYRO0F06446g: replication factor
